Galactose metabolism in Kytococcus aerolatus

Class: Carbohydrate metabolism. Proteins placed by automatic annotation (unreviewed entries).

Member: UDP-glucose 4-epimerase (EC 5.1.3.2). Genes: SAMN05445756_0559 (A0A212T717), SAMN05445756_0560 (A0A212T718)
  UDP-alpha-D-glucose = UDP-alpha-D-galactose [RHEA:22168]
